Organism: Leptodesmis sichuanensis A121, genome GCF_021379005.1 (Cyanobacteriota); 2 of 2 orthologous groups of one pathway present.

- AceA, Isocitrate lyase (COG2224; EC 4.1.3.1): KIK02_RS03375 (WP_233746609.1, 481 aa)
- AceB, Malate synthase (COG2225; EC 2.3.3.9): KIK02_RS03380 (WP_233746611.1, 547 aa)

Pathway or system: TCA cycle, glyoxylate bypass.
